# Glycerolipid metabolism - Desulfovibrio ferrophilus
KEGG pathway dfl00561
Organism: Desulfovibrio ferrophilus (Prokaryotes > Bacteria > Thermodesulfobacteriota > Desulfovibrio)
Derived from the reference map by orthology, which does not show that the pathway is active here.
Class: Metabolism > Lipid metabolism

Reactions:
  UDP-glucose => UDP-6-sulfoquinovose. UDP-glucose + Sulfite <=> UDP-6-sulfoquinovose + H2O (R05775, EC 3.13.1.1). Catalysed by UDP-sulfoquinovose synthase: DFE_2841.
  Glycerol => sn-Glycerol 3-phosphate. ATP + Glycerol <=> ADP + sn-Glycerol 3-phosphate (R00847, EC 2.7.1.30). Catalysed by glycerol kinase: glpK2 (DFE_2512).
  Acyl phosphate + sn-Glycerol 3-phosphate => 1-Acyl-sn-glycerol 3-phosphate. Acyl phosphate + sn-Glycerol 3-phosphate <=> 1-Acyl-sn-glycerol 3-phosphate + Orthophosphate (R12241, EC 2.3.1.275). Catalysed by acyl phosphate:glycerol-3-phosphate acyltransferase: DFE_2613.
  Acyl-[acyl-carrier protein] => Acyl phosphate. Acyl-[acyl-carrier protein] + Orthophosphate <=> Acyl phosphate + Acyl-carrier protein (R12240, EC 2.3.1.274). Catalysed by phosphate acyltransferase: DFE_2216.
